MapMan bin: Protein homeostasis > ubiquitin-proteasome system > 26S proteasome > 20S core particle > alpha-type components > component alpha type-7
Species: Daucus carota
Database: MapMan bin assignment (PLAZA 5.0)
Identifier: 19.2.5.1.1.7
Parent bin: Protein homeostasis > ubiquitin-proteasome system > 26S proteasome > 20S core particle > alpha-type components

Genes assigned to this bin (1):
- DCAR_013514
